# Fructose and mannose metabolism - Niallia taxi
KEGG pathway ntx00051
Organism: Niallia taxi (Prokaryotes > Bacteria > Bacilli > Niallia)
Projected from a reference pathway through KEGG orthologs, so not all of it need apply to this organism.
Class: Metabolism > Carbohydrate metabolism

[GDP-Man biosynthesis, Fru-6P => GDP-Man (module M01000, partly present)]
1) D-Fructose 6-phosphate <=> D-Mannose 6-phosphate. D-Mannose 6-phosphate <=> D-Fructose 6-phosphate (R00772, EC 5.3.1.8). Catalysed by mannose-6-phosphate isomerase: manA (NQZ71_11520); mannose-1-phosphate guanylyltransferase / mannose-6-phosphate isomerase: NQZ71_04210.
2) D-Mannose 6-phosphate <=> D-Mannose 1-phosphate. Reaction R01818. No gene is listed for this step.
3) D-Mannose 1-phosphate => GDP-mannose. GTP + D-Mannose 1-phosphate <=> Diphosphate + GDP-mannose (R00885, EC 2.7.7.13). Catalysed by mannose-1-phosphate guanylyltransferase / mannose-6-phosphate isomerase: NQZ71_04210.

[Further reactions]
* D-Fructose => D-Fructose 6-phosphate. ATP + D-Fructose <=> ADP + D-Fructose 6-phosphate (R00760, EC 2.7.1.4). Catalysed by fructokinase: NQZ71_00895, NQZ71_05690.
* D-Fructose 6-phosphate => D-Fructose 1,6-bisphosphate. ATP + D-Fructose 6-phosphate <=> ADP + D-Fructose 1,6-bisphosphate (R00756, EC 2.7.1.11). Catalysed by 6-phosphofructokinase 1: NQZ71_03770, pfkA (NQZ71_07005).
* D-Fructose 1,6-bisphosphate => D-Fructose 6-phosphate. D-Fructose 1,6-bisphosphate + H2O <=> D-Fructose 6-phosphate + Orthophosphate (R00762, EC 3.1.3.11). Catalysed by fructose-1,6-bisphosphatase III: NQZ71_07980.
* D-Fructose 1,6-bisphosphate <=> D-Glyceraldehyde 3-phosphate. D-Fructose 1,6-bisphosphate <=> Glycerone phosphate + D-Glyceraldehyde 3-phosphate (R01068, EC 4.1.2.13). Catalysed by fructose-bisphosphate aldolase, class I: NQZ71_19325; fructose-bisphosphate aldolase, class II: NQZ71_03370, NQZ71_04245, NQZ71_04250.
* D-Glyceraldehyde 3-phosphate <=> Glycerone phosphate (R01015, EC 5.3.1.1). Catalysed by triosephosphate isomerase (TIM): tpiA (NQZ71_05225).
* D-Fructose 1-phosphate <=> Glycerone phosphate + D-Glyceraldehyde (R02568, EC 4.1.2.13). Catalysed by fructose-bisphosphate aldolase, class I: NQZ71_19325; fructose-bisphosphate aldolase, class II: NQZ71_03370, NQZ71_04245, NQZ71_04250.
* D-Fructose 1-phosphate => D-Fructose 1,6-bisphosphate. ATP + D-Fructose 1-phosphate <=> ADP + D-Fructose 1,6-bisphosphate (R13203, EC 2.7.1.56). Catalysed by 1-phosphofructokinase: pfkB (NQZ71_10710).
* D-Fructose => D-Fructose 1-phosphate. Protein N(pi)-phospho-L-histidine + D-Fructose <=> Protein histidine + D-Fructose 1-phosphate (R03232, EC 2.7.1.202). Catalysed by fructose PTS system EIIA component: NQZ71_04230, NQZ71_20890, NQZ71_26135; fructose PTS system EIIB component: NQZ71_04235, NQZ71_20885, NQZ71_26130; fructose PTS system EIIBC or EIIC component: NQZ71_04240, NQZ71_10715, NQZ71_20880, NQZ71_26140.
* D-Mannose => D-Mannose 6-phosphate. Protein N(pi)-phospho-L-histidine + D-Mannose <=> Protein histidine + D-Mannose 6-phosphate (R02630, EC 2.7.1.191). Catalysed by mannose PTS system EIIAB component: NQZ71_21235; mannose PTS system EIIC component: NQZ71_21230; mannose PTS system EIID component: NQZ71_21225.
* L-Rhamnose <=> L-Rhamnulose (R02437, EC 5.3.1.14). Catalysed by L-rhamnose isomerase: rhaA (NQZ71_11360).
* L-Rhamnulose => L-Rhamnulose 1-phosphate. ATP + L-Rhamnulose <=> ADP + L-Rhamnulose 1-phosphate (R03014, EC 2.7.1.5). Catalysed by rhamnulokinase: rhaB (NQZ71_11355).
* L-Rhamnulose 1-phosphate => (S)-Lactaldehyde + Glycerone phosphate. L-Rhamnulose 1-phosphate <=> Glycerone phosphate + (S)-Lactaldehyde (R02263, EC 4.1.2.19). Catalysed by rhamnulose-1-phosphate aldolase: rhaD (NQZ71_11380).
* alpha-D-Glucose <=> D-Fructose (R00878, EC 5.3.1.5). Catalysed by xylose isomerase: xylA (NQZ71_16305).
* D-Sorbitol => Sorbitol 6-phosphate. Protein N(pi)-phospho-L-histidine + D-Sorbitol <=> Protein histidine + Sorbitol 6-phosphate (R05820, EC 2.7.1.198). Catalysed by glucitol/sorbitol PTS system EIIA component: NQZ71_11430; glucitol/sorbitol PTS system EIIB component: NQZ71_11415; glucitol/sorbitol PTS system EIIC component: NQZ71_11410.
* D-Allose 6-phosphate <=> D-Allulose 6-phosphate (R09030, EC 5.3.1.6). Catalysed by ribose 5-phosphate isomerase B: rpiB (NQZ71_03440), rpiB (NQZ71_03765), rpiB (NQZ71_04950).
* D-Allulose 6-phosphate <=> D-Fructose 6-phosphate (R09031, EC 5.1.3.-). Catalysed by D-allulose-6-phosphate 3-epimerase: alsE (NQZ71_26145).
* D-Mannitol 1-phosphate <=> D-Fructose 6-phosphate. D-Mannitol 1-phosphate + NAD+ <=> D-Fructose 6-phosphate + NADH + H+ (R00758, EC 1.1.1.17). Catalysed by mannitol-1-phosphate 5-dehydrogenase: NQZ71_00960.
* Mannitol => D-Mannitol 1-phosphate. Protein N(pi)-phospho-L-histidine + Mannitol <=> Protein histidine + D-Mannitol 1-phosphate (R02704, EC 2.7.1.197). Catalysed by mannitol PTS system EIIA component: NQZ71_00965; mannitol PTS system EIICBA or EIICB component: NQZ71_00975.

[Compounds on the reference map, across all species]
D-Fructose 6-phosphate; D-Fructose; GDP-mannose; Glycerone phosphate; D-Glyceraldehyde 3-phosphate; D-Mannose; (S)-Lactate; L-Sorbose; alpha-D-Glucose; D-Mannose 6-phosphate; GDP-L-fucose; D-Fructose 1,6-bisphosphate; Mannitol; (S)-Lactaldehyde; Mannan; L-Rhamnose; D-Glyceraldehyde; D-Mannose 1-phosphate; D-Mannitol 1-phosphate; beta-D-Fructose 2,6-bisphosphate; D-Sorbitol; L-Rhamnulose; GDP-D-mannuronate; L-Fucose; D-Fructose 1-phosphate; Sorbitol 6-phosphate; L-Fuculose 1-phosphate; L-Rhamnulose 1-phosphate; GDP-4-dehydro-6-deoxy-D-mannose; Fructan; D-Allose; L-Fuconate; L-Fuculose; (Alginate)n; L-Rhamnonate; L-Rhamnofuranose; 1,4-beta-D-Mannan; Sorbose 1-phosphate; D-Allose 6-phosphate; GDP-6-deoxy-D-talose; L-Fucose 1-phosphate; L-Rhamnono-1,4-lactone; GDP-6-deoxy-D-mannose; beta-D-Fructose 2-phosphate; 2-Dehydro-3-deoxy-L-fuconate; 2-Dehydro-3-deoxy-L-rhamnonate; (beta-D-Mannuronate)n; Oligouronide with 4-deoxy-alpha-L-erythro-hex-4-enopyranuronosyl group; ADP-mannose; 2-(alpha-D-Mannosyl)-3-phosphoglycerate; 2-O-(alpha-D-Mannosyl)-D-glycerate; L-Fucono-1,5-lactone; D-Allulose 6-phosphate; 2,4-Diketo-3-deoxy-L-fuconate; beta-L-Fucopyranose

[Related pathways]
* Glycolysis / Gluconeogenesis; Galactose metabolism; Ascorbate and aldarate metabolism; Amino sugar and nucleotide sugar metabolism; Pyruvate metabolism
